Vitamin B6 metabolism in Phytobacter ursingii
Subsystem of KBase model GCF_001022135.1, a genome-scale metabolic model of Phytobacter ursingii. It holds 12 reactions and 14 genes.
The model file names no subsystems; reactions are grouped by the subsystem or pathway that their identifiers have in BiGG, VMH, KEGG or MetaCyc, so a group may be only a fragment of its pathway.

1. pyridoxine 5'-phosphate synthase, EC 2.6.99.2
   1-deoxy-D-xylulose5-phosphate + 3-Amino-2-oxopropyl phosphate → 2 H2O + Phosphate + H+ + Pyridoxine phosphate  (cytosol)
   Genes: AB182_RS05695
   KEGG R05838

2. ATP:pyridoxine 5'-phosphotransferase, EC 2.7.1.-, 2.7.1.35
   ATP + Pyridoxol ⇌ ADP + H+ + Pyridoxine phosphate  (cytosol)
   Genes: AB182_RS06305
   KEGG R01909

3. Pyridoxine 5-phosphate:oxygen oxidoreductase (deaminating), EC 1.4.3.5
   O2 + Pyridoxine phosphate → Pyridoxal phosphate + H2O2  (cytosol)
   Genes: AB182_RS10580
   KEGG R00278

4. ATP:pyridoxal 5'-phosphotransferase, EC 2.7.1.35
   ATP + Pyridoxal ⇌ ADP + Pyridoxal phosphate + H+  (cytosol)
   Genes: AB182_RS06305
   KEGG R00174

5. D-erythrose 4-phosphate:NAD+ oxidoreductase, EC 1.2.1.72
   H2O + NAD + D-Erythrose4-phosphate → NADH + 2 H+ + 4-Phosphoerythronate  (cytosol)
   Genes: (AB182_RS12745 and AB182_RS12150 and AB182_RS09915) or AB182_RS03715
   KEGG R01825

6. 4-phospho-D-erythronate:NAD+ 2-oxidoreductase, EC 1.1.1.290
   NAD + 4-Phosphoerythronate ⇌ NADH + H+ + 2-Oxo-3-hydroxy-4-phosphobutanoate  (cytosol)
   Genes: AB182_RS06750
   KEGG R04210

7. O-Phospho-4-hydroxy-L-threonine:2-oxoglutarate aminotransferase, EC 2.6.1.52
   2-Oxoglutarate + 4-(Phosphonooxy)-threonine ⇌ L-Glutamate + 2-Oxo-3-hydroxy-4-phosphobutanoate  (cytosol)
   Genes: AB182_RS16545 and AB182_RS29340
   KEGG R05085

8. NAD-dependent threonine 4-phosphate dehydrogenase, EC 1.1.1.262
   NAD + 4-(Phosphonooxy)-threonine ⇌ NADH + H+ + 2-Amino-3-oxo-4-phosphonooxybutyrate  (cytosol)
   Genes: AB182_RS11680 and AB182_RS28815 and AB182_RS21450
   KEGG R05681

9. O-Phospho-4-hydroxy-L-threonine phospho-lyase (adding water), EC 4.2.3.1
   H2O + 4-(Phosphonooxy)-threonine → Phosphate + 4-Hydroxy-L-threonine  (cytosol)
   Genes: AB182_RS21700
   KEGG R05086

10. ATP:pyridoxal 5'-phosphotransferase, EC 2.7.1.35
   ATP + PM ⇌ ADP + H+ + Pyridoxamine phosphate  (cytosol)
   Genes: AB182_RS06305
   KEGG R02493

11. Pyridoxamine-5'-phosphate:oxygen oxidoreductase (deaminating), EC 1.4.3.5
   H2O + O2 + Pyridoxamine phosphate → NH3 + Pyridoxal phosphate + H2O2  (cytosol)
   Genes: AB182_RS10580
   KEGG R00277

12. Pyridoxal 5-phosphate synthase
   L-Glutamine + Glyceraldehyde3-phosphate + D-Ribulose5-phosphate → 3 H2O + Phosphate + Pyridoxal phosphate + L-Glutamate + H+  (cytosol)